Staphylococcus aureus GHA3

Carbohydrate-active enzymes of this genome, by CAZy family (locus or protein name [GenBank protein]).
Taxonomy ID: 1280
Lineage: cellular organisms; Bacteria; Bacillati; Bacillota; Bacilli; Caryophanales; Staphylococcaceae; Staphylococcus
Glycoside Hydrolases (GH) in 15 proteins; GlycosylTransferases (GT) in 22 proteins; Polysaccharide Lyases (PL) in 1 proteins; Carbohydrate Esterases (CE) in 2 proteins; Carbohydrate-Binding Modules (CBM) in 5 proteins

GH1 (2): F2X77_00970 [QER26921.1]; F2X77_11085 (LacG) [QER28709.1]
GH13 (2): F2X77_07540 [QER28115.1]; F2X77_01890 (TreC) [QER27085.1]
GH32 (1): F2X77_10255 [QER28569.1]
GH73 (5): F2X77_04845 [QER27614.1]; F2X77_09665 [QER29280.1]; F2X77_08875 [QER28370.1]; F2X77_13430 [QER29128.1]; F2X77_11670 [QER29304.1]
GH170 (1): F2X77_00610 [QER29203.1]
GHnc (4): F2X77_07180 [QER28045.1]; F2X77_03115 [QER27294.1]; F2X77_13015 (IsaA) [QER29053.1]; F2X77_10570 (SceD) [QER28621.1]
GT2 (4): F2X77_00930 [QER26915.1]; F2X77_02850 [QER27248.1]; F2X77_03505 [QER27369.1]; F2X77_13550 (PgaC) [QER29149.1]
GT4 (9): F2X77_04745 (fragment) [QER27598.1]; F2X77_00455 [QER26833.1]; F2X77_02460 [QER27174.1]; F2X77_06960 (BshA) [QER28004.1]; F2X77_00470 [QER26836.1]; F2X77_02465 [QER27175.1]; F2X77_00325 [QER26808.1]; F2X77_13450 (GtfA) [QER29132.1]; F2X77_11135 [QER28717.1]
GT8 (1): F2X77_13445 (GtfB) [QER29131.1]
GT26 (1): F2X77_02830 [QER27244.1]
GT28 (2): F2X77_06760 [QER27967.1]; F2X77_04635 [QER27581.1]
GT51 (3): F2X77_06920 [QER27997.1]; F2X77_08640 [QER28325.1]; F2X77_09620 [QER28464.1]
GT119 (2): F2X77_05160 [QER27673.1]; F2X77_10505 [QER28610.1]
PL8 (1): F2X77_09065 [QER28400.1]
CE4 (1): F2X77_13560 (IcaB) [QER29151.1]
CE9 (1): F2X77_03490 (NagA) [QER27366.1]
CBM50 (3): F2X77_07080 (EbpS) [QER28026.1]; F2X77_00230 (SpA) [QER26790.1]; F2X77_03790 [QER27420.1]
CBM50+CBM50 (1): F2X77_03305 [QER27329.1]
CBM50+CBM50+CBM50 (1): F2X77_01835 (AaA) [QER27075.1]